Phosphatidylcholine biosynthesis in Williopsis jadinii

Class: Phospholipid metabolism. Proteins placed by automatic annotation (unreviewed entries).

Member: phosphatidylethanolamine N-methyltransferase (EC 2.1.1.17). Genes: CYBJADRAFT_124665 (A0A1E4S5R4)
  a 1,2-diacyl-sn-glycero-3-phosphoethanolamine + S-adenosyl-L-methionine = a 1,2-diacyl-sn-glycero-3-phospho-N-methylethanolamine + S-adenosyl-L-homocysteine + H(+) [RHEA:11164]
Member: phosphatidyl-N-methylethanolamine N-methyltransferase (EC 2.1.1.71). Genes: CYBJADRAFT_167906 (A0A1E4S1H4)
  a 1,2-diacyl-sn-glycero-3-phospho-N-methylethanolamine + S-adenosyl-L-methionine = a 1,2-diacyl-sn-glycero-3-phospho-N,N-dimethylethanolamine + S-adenosyl-L-homocysteine + H(+) [RHEA:32735]
  a 1,2-diacyl-sn-glycero-3-phospho-N,N-dimethylethanolamine + S-adenosyl-L-methionine = a 1,2-diacyl-sn-glycero-3-phosphocholine + S-adenosyl-L-homocysteine + H(+) [RHEA:32739]
